One subsystem of EMBL GEMs Mycobacterium longobardum DSM 45394, a genome-scale metabolic model of Mycobacterium longobardum DSM 45394: 6 reactions and 8 genes.
The model file names no subsystems; reactions are grouped by the subsystem or pathway that their identifiers have in BiGG, VMH, KEGG or MetaCyc, so a group may be only a fragment of its pathway.

1. Dehydroshikimate dehydratase, EC 4.2.1.118
   3-Dehydroshikimate → H2O + 3,4-Dihydroxybenzoate  (cytosol)

2. Protocatechuate 3 4 dioxygenase, EC 1.13.11.3
   O2 + 3,4-Dihydroxybenzoate → 2 H+ + Cis,cis-Butadiene-1,2,4-tricarboxylate  (cytosol)
   Genes: WP_085264514.1 and WP_085264515.1

3. MUCCY kt, EC 5.5.1.2
   H+ + Cis,cis-Butadiene-1,2,4-tricarboxylate → 4-Carboxymuconolactone  (cytosol)
   Genes: WP_085264513.1

4. 4CMLCL kt, EC 4.1.1.44
   H+ + 4-Carboxymuconolactone → CO2 + 5-Oxo-4,5-dihydrofuran-2-acetate  (cytosol)
   Genes: WP_085264512.1

5. 3-oxoadipate enol-lactone hydrolase, EC 3.1.1.24
   H2O + 5-Oxo-4,5-dihydrofuran-2-acetate → H+ + 3-Oxoadipate  (cytosol)
   Genes: WP_085265937.1 or WP_085266359.1

6. 3-oxoadipate CoA-transferase, EC 2.8.3.6
   Succinyl-CoA + 3-Oxoadipate → 3-Oxoadipyl-CoA + Succinate  (cytosol)
   Genes: WP_085264510.1 and WP_085264511.1

Genes: WP_085264510.1, WP_085264511.1, WP_085264512.1, WP_085264513.1, WP_085265937.1, WP_085266359.1, WP_085264514.1, WP_085264515.1

Subsystem: Aromatic Compounds Degradation, B Ketoadipate pathway